Organism: Cucumis sativus L.
Source: MapMan bin assignment (PLAZA 5.0)

Genes assigned to this bin (7):
CsaV3_1G031500, CsaV3_2G007940, CsaV3_2G036090, CsaV3_3G032630, CsaV3_7G031600, CsaV3_7G031610, CsaV3_7G031620

MapMan bin: Secondary metabolism > phenolics > p-coumaroyl-CoA biosynthesis > p-coumarate:CoA ligase (4CL)
Identifier: 9.2.1.3
Parent bin: Secondary metabolism > phenolics > p-coumaroyl-CoA biosynthesis
